Glycine biosynthesis in Metamycoplasma cloacale

Class: Amino-acid biosynthesis. Proteins placed by automatic annotation (unreviewed entries).

Sub-pathway: glycine from L-serine
Step 1 of 1: glycine hydroxymethyltransferase (EC 2.1.2.1). Genes: glyA (DK849_00410, A0A2Z4LLC1)
  (6R)-5,10-methylene-5,6,7,8-tetrahydrofolate + glycine + H2O = (6S)-5,6,7,8-tetrahydrofolate + L-serine [RHEA:15481]
